Cysteine Metabolism in Legionella adelaidensis 1762 AUS E
Subsystem of EMBL GEMs Legionella adelaidensis 1762 AUS E, a genome-scale metabolic model of Legionella adelaidensis 1762 AUS E. It holds 9 reactions and 11 genes.
The model file names no subsystems; reactions are grouped by the subsystem or pathway that their identifiers have in BiGG, VMH, KEGG or MetaCyc, so a group may be only a fragment of its pathway.

reaction | equation | compartment | EC | gene rule | PMID
Alanyl aminopeptidase (cys-gly) | Cys-Gly + H2O → L-Cysteine + Glycine | cytosol | 3.4.13.18 | WP_058461180.1 or WP_058462946.1 or WP_084758879.1 | -
Cysteine Desulfhydrase | L-Cysteine + H2O → Hydrogen sulfide + Ammonium + Pyruvate | cytosol | 4.4.1.8 | WP_058461483.1 | -
Sulfate adenyltransferase | ATP + GTP + H2O + Sulfate → Adenosine 5'-phosphosulfate + GDP + Phosphate + Diphosphate | cytosol | 2.7.7.4 | WP_058462470.1 | -
Adenylyl-sulfate kinase | Adenosine 5'-phosphosulfate + ATP → ADP + H+ + 3'-Phosphoadenylyl sulfate | cytosol | 2.7.1.25 | - | -
Phosphoadenylyl-sulfate reductase (thioredoxin) | 3'-Phosphoadenylyl sulfate + Reduced thioredoxin → 2 H+ + Adenosine 3',5'-bisphosphate + Sulfite + Oxidized thioredoxin | cytosol | 1.8.4.8 | WP_058461835.1 or WP_058462431.1 | -
3',5'-bisphosphate nucleotidase | H2O + Adenosine 3',5'-bisphosphate → AMP + Phosphate | cytosol | 3.1.3.7 | - | -
Phosphoadenylyl-sulfate reductase (glutaredoxin) | Glutaredoxin (reduced) + 3'-Phosphoadenylyl sulfate → Glutaredoxin (oxidized) + 2 H+ + Adenosine 3',5'-bisphosphate + Sulfite | cytosol | 1.8.4.8 | WP_058461304.1 or WP_058463106.1 | -
Serine O-acetyltransferase | Acetyl-CoA + L-Serine ⇌ O-Acetyl-L-serine + CoA | cytosol | 2.3.1.30 | WP_058461285.1 | -
O-acetyl-L-serine sulfhydrylase | O-Acetyl-L-serine + Thiosulfate → Acetate + S-Sulfo-L-cysteine | cytosol | 2.5.1.47 | WP_058462430.1 | -